One subsystem of EMBL GEMs Streptomyces scopuliridis RB72 NRRL B 24574, a genome-scale metabolic model of Streptomyces scopuliridis RB72 NRRL B 24574: 3 reactions and 5 genes.
The model file names no subsystems; reactions are grouped by the subsystem or pathway that their identifiers have in BiGG, VMH, KEGG or MetaCyc, so a group may be only a fragment of its pathway.

- Choline + NAD+ -> Betaine aldehyde + H+ + NADH in the cytosol. Choline dehydrogenase (EC 1.1.1.1), encoded by WP_030353143.1 or WP_030354271.1 or WP_051745825.1.
- D-Alanine + H2O + O2 -> Hydrogen peroxide + Ammonium + Pyruvate in the cytosol. D amino acid oxidase (EC 1.4.3.3), encoded by OG949_RS05640.
- L-Alanine + Reduced glutathione -> Cys-Gly + 5 L Glutamyl L alanine in the cytosol. G glutamyltransferase (EC 2.3.2.2), encoded by WP_030350542.1.

Subsystem: Other Amino Acid Metabolism